Lipopolysaccharide biosynthesis in Kushneria avicenniae

Class: Bacterial outer membrane biogenesis. Proteins placed by automatic annotation (unreviewed entries).

Member: 3-deoxy-8-phosphooctulonate synthase (EC 2.5.1.55). Genes: kdsA (SAMN05421848_2151, A0A1I1KZG1)
  D-arabinose 5-phosphate + phosphoenolpyruvate + H2O = 3-deoxy-alpha-D-manno-2-octulosonate-8-phosphate + phosphate [RHEA:14053]
Member: Kdo2-lipid IVA acyltransferase (EC 2.3.1.241). Genes: lpxL (SAMN05421848_1062, A0A1I1IF58)
  an alpha-Kdo-(2->4)-alpha-Kdo-(2->6)-lipid IVA + a fatty acyl-[ACP] = an alpha-Kdo-(2->4)-alpha-Kdo-(2->6)-(acyl)-lipid IVA + holo-[ACP] [RHEA:69396]
